Organism: Marchantia polymorpha
Source: MapMan bin assignment (MapMan store resource 538)

Genes assigned to this bin (1):
- mapoly0054s0132

MapMan bin: RNA biosynthesis > DNA-dependent RNA polymerase complexes > RNA polymerase I/II/III/IV/V shared components > subunit NRP-ABCDE10
Identifier: 15.1.6.3
Parent bin: RNA biosynthesis > DNA-dependent RNA polymerase complexes > RNA polymerase I/II/III/IV/V shared components
